AMP biosynthesis via de novo pathway in Aquirufa rosea

Class: Purine metabolism. Proteins placed by automatic annotation (unreviewed entries).

Sub-pathway: AMP from IMP
Step 1 of 2: adenylosuccinate synthase (EC 6.3.4.4). Genes: purA (ESB04_03430, A0A4Q1C0S4)
  IMP + L-aspartate + GTP = N(6)-(1,2-dicarboxyethyl)-AMP + GDP + phosphate + 2 H(+) [RHEA:15753]
Step 2 of 2: adenylosuccinate lyase (EC 4.3.2.2). Genes: ESB04_04950 (A0A4Q1C1K9)
  (2S)-2-[5-amino-1-(5-phospho-beta-D-ribosyl)imidazole-4-carboxamido]succinate = 5-amino-1-(5-phospho-beta-D-ribosyl)imidazole-4-carboxamide + fumarate [RHEA:23920]
  N(6)-(1,2-dicarboxyethyl)-AMP = fumarate + AMP [RHEA:16853]
